A KEGG organism pathway
Organism: Pampinifervens diazotrophicum (Prokaryotes > Bacteria > Aquificota > Pampinifervens)
Genes are placed on KEGG's reference pathway by orthology. The organism may not use every step.
Only part of this genome's gene assignments is listed here.

Reactions
  Ubiquinone + NADH + H+ => Ubiquinol + NAD+. Ubiquinone + NADH + H+ + 4 H+ <=> Ubiquinol + NAD+ + 4 H+ (R11945, EC 7.1.1.2). Catalysed by NADH-quinone oxidoreductase subunit E: nuoE (IAE16_01780); NADH-quinone oxidoreductase subunit H: nuoH (IAE16_00935), nuoH (IAE16_03035); NADH-quinone oxidoreductase subunit K: nuoK (IAE16_03010), nuoK (IAE16_03075); NADH-quinone oxidoreductase subunit L: nuoL (IAE16_03005), nuoL (IAE16_03070); NADH-quinone oxidoreductase subunit N: IAE16_02995.

Other genes on the map
  petA (IAE16_01585): ubiquinol-cytochrome c reductase iron-sulfur subunit [K00411; EC 7.1.1.8]
  ppa (IAE16_04420): inorganic pyrophosphatase [K01507; EC 3.6.1.1]
  atpB (IAE16_03525): F-type H+-transporting ATPase subunit a [K02108]
  atpE (IAE16_03530): F-type H+-transporting ATPase subunit c [K02110]
  atpA (IAE16_06830): F-type H+/Na+-transporting ATPase subunit alpha [K02111; EC 7.1.2.2, 7.2.2.1]
  atpD (IAE16_06460): F-type H+/Na+-transporting ATPase subunit beta [K02112; EC 7.1.2.2, 7.2.2.1]
  atpC (IAE16_08595): F-type H+-transporting ATPase subunit epsilon [K02114]
  cyoE (IAE16_06320): heme o synthase [K02257; EC 2.5.1.141]
  IAE16_00495: cbb3-type cytochrome c oxidase subunit I [K02274; EC 7.1.1.9]
  IAE16_00110: c-type cytochrome [K08738]

The pathway described above: Oxidative phosphorylation - Pampinifervens diazotrophicum
KEGG pathway pdiz00190
Class: Metabolism > Energy metabolism

Modules complete in this genome
  NADH:quinone oxidoreductase, prokaryotes (M00144)
  Cytochrome bc1 complex respiratory unit (M00151)
  Cytochrome c oxidase, prokaryotes (M00155)
  F-type ATPase, prokaryotes and chloroplasts (M00157)
